Organism: Sphaerochaeta halotolerans. Proteins placed by automatic annotation (unreviewed entries).

Sub-pathway: UMP from uridine
Step 1 of 1: uridine/cytidine kinase (EC 2.7.1.48). Genes: DYP60_04880 (A0A372MHZ1)
  uridine + ATP = UMP + ADP + H(+) [RHEA:16825]
  cytidine + ATP = CMP + ADP + H(+) [RHEA:24674]

Sub-pathway: uracil from uridine (phosphorylase route)
Step 1 of 1: uridine phosphorylase (EC 2.4.2.3); pyrimidine-nucleoside phosphorylase (EC 2.4.2.2). Genes: udp (DYP60_08475, A0A372MFJ4)
  uridine + phosphate = alpha-D-ribose 1-phosphate + uracil [RHEA:24388]

Pathway: UMP biosynthesis via salvage pathway (pyrimidine metabolism) in Sphaerochaeta halotolerans.
